RNA biosynthesis > RNA polymerase II-dependent transcription > transcription co-activation > SAGA complex
Allium sativum, MapMan bin assignment (PLAZA 5.0)

Identifier: 15.3.4.3
Parent bin: RNA biosynthesis > RNA polymerase II-dependent transcription > transcription co-activation
Child terms with annotated genes: RNA biosynthesis > RNA polymerase II-dependent transcription > transcription co-activation > SAGA complex > HAT histone acetyltransferase module (5); RNA biosynthesis > RNA polymerase II-dependent transcription > transcription co-activation > SAGA complex > DUB histone deubiquitinating module (4); RNA biosynthesis > RNA polymerase II-dependent transcription > transcription co-activation > SAGA complex > SPT recruitment module (11); RNA biosynthesis > RNA polymerase II-dependent transcription > transcription co-activation > SAGA complex > component CHR5 (1)

RNA biosynthesis > RNA polymerase II-dependent transcription > transcription co-activation > SAGA complex > HAT histone acetyltransferase module (5):
Asa2G01559, Asa7G03056, Asa3G03761, Asa7G02558, Asa0G04842

RNA biosynthesis > RNA polymerase II-dependent transcription > transcription co-activation > SAGA complex > DUB histone deubiquitinating module (4):
- Asa1G02586
- Asa2G04375
- Asa3G00442
- Asa7G04023

RNA biosynthesis > RNA polymerase II-dependent transcription > transcription co-activation > SAGA complex > SPT recruitment module (11):
- Asa6G06205
- Asa2G01293
- Asa3G03415
- Asa2G00853
- Asa7G01026
- Asa2G02606
- Asa4G03316
- Asa7G07388
- Asa6G00847
- Asa4G02365
- Asa8G04807

RNA biosynthesis > RNA polymerase II-dependent transcription > transcription co-activation > SAGA complex > component CHR5 (1):
Asa6G01986
